Organism: Musa acuminata
Source: MapMan bin assignment (PLAZA 5.0)

Genes assigned to this bin (1):
- Ma10_g00790

MapMan bin: RNA processing > RNA modification > mRNA methylation > N6-methylated AMP degradation > N6-methylated-AMP deaminase (MAPDA/ADAL)
Identifier: 16.5.8.4.1
Parent bin: RNA processing > RNA modification > mRNA methylation > N6-methylated AMP degradation
